Polyketide sugar unit biosynthesis - Neochlamydia sp. S13
KEGG pathway ney00523
Organism: Neochlamydia sp. S13 (Prokaryotes > Bacteria > Chlamydiota > Neochlamydia)
The steps and any description are KEGG's general ones. This genome's genes are matched to them by orthology.
Class: Metabolism > Metabolism of terpenoids and polyketides

[dTDP-L-Rha biosynthesis, Glc-1P => dTDP-L-Rha (module M00793, complete in this genome)]
(1) D-Glucose 1-phosphate => dTDP-glucose. dTTP + D-Glucose 1-phosphate <=> Diphosphate + dTDP-glucose (R02328, EC 2.7.7.24). Catalysed by glucose-1-phosphate thymidylyltransferase: NCS13_1_1592.
(2) dTDP-glucose => dTDP-4-oxo-6-deoxy-D-glucose. dTDP-glucose <=> dTDP-4-oxo-6-deoxy-D-glucose + H2O (R06513, EC 4.2.1.46). Catalysed by dTDP-glucose 4,6-dehydratase: NCS13_1_1593.
(3) dTDP-4-oxo-6-deoxy-D-glucose <=> dTDP-4-dehydro-beta-L-rhamnose (R06514, EC 5.1.3.13). Catalysed by dTDP-4-dehydrorhamnose 3,5-epimerase: NCS13_1_0213.
(4) dTDP-4-dehydro-beta-L-rhamnose => dTDP-L-rhamnose. dTDP-L-rhamnose + NADP+ <=> dTDP-4-dehydro-beta-L-rhamnose + NADPH + H+ (R02777, EC 1.1.1.133). Catalysed by dTDP-4-dehydrorhamnose reductase: NCS13_1_0212.

[Modules complete in this genome]
  dTDP-L-Rha biosynthesis, Glc-1P => dTDP-L-Rha (M00793)
